Organism: Leptolyngbya boryana IAM M-101, genome GCF_002142475.1 (Cyanobacteriota); 9 of 12 orthologous groups of one pathway present.

- AtpA, FoF1-type ATP synthase, alpha subunit (COG0056; EC 7.1.2.2): LBWT_RS08560 (WP_017289645.1, 505 aa)
  ATP + H2O + 4 H(+)(in) = ADP + phosphate + 5 H(+)(out)
- AtpD, FoF1-type ATP synthase, beta subunit (COG0055; EC 7.1.2.2): LBWT_RS22605 (WP_017286658.1, 483 aa)
  ATP + H2O + 4 H(+)(in) = ADP + phosphate + 5 H(+)(out)
- AtpG, FoF1-type ATP synthase, gamma subunit (COG0224; EC 7.1.2.2): LBWT_RS08555 (WP_017289646.1, 316 aa)
  ATP + H2O + 4 H(+)(in) = ADP + phosphate + 5 H(+)(out)
- AtpH, FoF1-type ATP synthase, delta subunit (COG0712; EC 7.1.2.2): LBWT_RS08565 (WP_017289644.1, 185 aa)
  ATP + H2O + 4 H(+)(in) = ADP + phosphate + 5 H(+)(out)
- AtpC, FoF1-type ATP synthase, epsilon subunit (COG0355; EC 7.1.2.2): LBWT_RS22600 (WP_017286659.1, 136 aa)
  ATP + H2O + 4 H(+)(in) = ADP + phosphate + 5 H(+)(out)
- AtpB, FoF1-type ATP synthase, membrane subunit a (COG0356; EC 7.1.2.2): LBWT_RS08585 (WP_017289640.1, 249 aa)
  ATP + H2O + 4 H(+)(in) = ADP + phosphate + 5 H(+)(out)
- AtpF, FoF1-type ATP synthase, membrane subunit b or b' (COG0711; EC 7.1.2.2): LBWT_RS08570 (WP_017289643.1, 183 aa), LBWT_RS08575 (WP_017289642.1, 140 aa)
  ATP + H2O + 4 H(+)(in) = ADP + phosphate + 5 H(+)(out)
- AtpE, FoF1-type ATP synthase, membrane subunit c/Archaeal/vacuolar-type H+-ATPase, subunit K (COG0636; EC 7.1.2.2): LBWT_RS08580 (WP_017289641.1, 81 aa)
  ATP + H2O + 4 H(+)(in) = ADP + phosphate + 5 H(+)(out)
- Atp1, FoF1-type ATP synthase subunit Atp1, cyanobacterial family (COG5756; EC 7.1.2.2): LBWT_RS08590 (WP_017289639.1, 136 aa)
  ATP + H2O + 4 H(+)(in) = ADP + phosphate + 5 H(+)(out)
Not found in this genome: AtpI (COG3312), AtpZ (COG5336), AtpR (COG5757)

Pathway or system: FoF1-type ATP synthase.
